Trehalose biosynthesis in Brenneria goodwinii

Class: Glycan biosynthesis. Proteins placed by automatic annotation (unreviewed entries).

Member: alpha,alpha-trehalose-phosphate synthase (UDP-forming) (EC 2.4.1.15). Genes: BN1221_03884c (A0A0G4JZJ4)
  D-glucose 6-phosphate + UDP-alpha-D-glucose = alpha,alpha-trehalose 6-phosphate + UDP + H(+) [RHEA:18889]
Member: trehalose-phosphatase (EC 3.1.3.12). Genes: BN1221_03885c (A0A0G4K084)
  alpha,alpha-trehalose 6-phosphate + H2O = alpha,alpha-trehalose + phosphate [RHEA:23420]
